# Taurine and hypotaurine metabolism - Oceanihabitans sp. IOP_32
KEGG pathway oci00430
Organism: Oceanihabitans sp. IOP_32 (Prokaryotes > Bacteria > Bacteroidota > Oceanihabitans)
Projected from a reference pathway through KEGG orthologs, so not all of it need apply to this organism.
Only part of this genome's gene assignments is listed here.
Class: Metabolism > Metabolism of other amino acids

Phosphate acetyltransferase-acetate kinase pathway, acetyl-CoA => acetate (module M00579, complete in this genome)
1) Acetyl-CoA <=> Acetyl phosphate. Acetyl-CoA + Orthophosphate <=> CoA + Acetyl phosphate (R00230, EC 2.3.1.8). Catalysed by phosphate acetyltransferase: FEZ18_03270.
2) Acetyl phosphate <=> Acetate. ATP + Acetate <=> ADP + Acetyl phosphate (R00315, EC 2.7.2.1). Catalysed by acetate kinase: FEZ18_03275, FEZ18_03280.

Further reactions
* Taurine => 5-L-Glutamyl-taurine. (5-L-Glutamyl)-peptide + Taurine <=> Peptide + 5-L-Glutamyl-taurine (R01687, EC 2.3.2.2). Catalysed by gamma-glutamyltranspeptidase / glutathione hydrolase: ggt (FEZ18_00630), FEZ18_10945.
* L-Alanine <=> Pyruvate. L-Alanine + NAD+ + H2O <=> Pyruvate + Ammonia + NADH + H+ (R00396, EC 1.4.1.1). Catalysed by alanine dehydrogenase: ald (FEZ18_04790), FEZ18_13845.

Modules complete in this genome
* Phosphate acetyltransferase-acetate kinase pathway, acetyl-CoA => acetate (M00579)
